AGORA2 Oxalobacter formigenes OXCC13: Urea cycle
Organism: Oxalobacter formigenes OXCC13
7 reactions and 7 genes.
Reactions are grouped by the subsystem they have in other AGORA2 strains.

- Acetyl-CoA + L-glutamate → N-acetyl-L-glutamate(2-) + CoA + H+ in the cytoplasm. N-acetylglutamate synthase (EC 2.3.1.1), encoded by 556269.4.1249_1.peg or 556269.4.774_19_1.peg or 556269.4.774_19_1.peg.
- N(2)-acetyl-L-ornithine + H2O ⇌ Acetate + Ornithine in the cytoplasm. Acetylornithine deacetylase, reversible (EC 3.5.1.14, 3.5.1.16), encoded by 556269.4.859_8.peg.
- Carbamoyl phosphate + Ornithine ⇌ L-citrulline + H+ + phosphate in the cytoplasm. ornithine carbamoyltransferase (EC 2.1.3.3), encoded by 556269.4.803_21.peg.
- H+ + Ornithine → CO2 + Putrescine in the cytoplasm. Ornithine Decarboxylase (EC 4.1.1.17), encoded by 556269.4.peg.1575.
- 2-acetamido-5-oxopentanoate + NADP+ + phosphate ⇌ N-acetyl-L-gamma-glutamyl phosphate(3-) + H+ + NADPH in the cytoplasm. N-acetyl-g-glutamyl-phosphate reductase (EC 1.2.1.38), encoded by 556269.4.971_5.peg.
- L-arginine + H2O → Ornithine + Urea in the cytoplasm. Arginase (EC 3.5.3.1), encoded by 556269.4.peg.1672.
- L-Glutamate 5-semialdehyde → 1-Pyrroline-5-carboxylate + H2O + H+ in the cytoplasm. L-Glutamate 5-Semialdehyde Dehydratase (Spontaneous), no gene assigned.

Genes: 556269.4.1249_1.peg, 556269.4.774_19_1.peg, 556269.4.859_8.peg, 556269.4.971_5.peg, 556269.4.peg.1672, 556269.4.803_21.peg, 556269.4.peg.1575